A KEGG organism pathway
Organism: Streptococcus ruminantium (Prokaryotes > Bacteria > Bacilli > Streptococcus)
Projected from a reference pathway through KEGG orthologs, so not all of it need apply to this organism.

[Reactions]
  trans-3-Chloro-2-propene-1-ol => trans-3-Chloroallyl aldehyde. trans-3-Chloro-2-propene-1-ol + NAD+ <=> trans-3-Chloroallyl aldehyde + NADH + H+ (R05233, EC 1.1.1.1). Catalysed by acetaldehyde dehydrogenase / alcohol dehydrogenase: SR187_1445; alcohol dehydrogenase, propanol-preferring: SR187_1440.
  cis-3-Chloro-2-propene-1-ol => cis-3-Chloroallyl aldehyde. cis-3-Chloro-2-propene-1-ol + NAD+ <=> cis-3-Chloroallyl aldehyde + NADH + H+ (R05234, EC 1.1.1.1). Catalysed by acetaldehyde dehydrogenase / alcohol dehydrogenase: SR187_1445; alcohol dehydrogenase, propanol-preferring: SR187_1440.

Name of this pathway: Chloroalkane and chloroalkene degradation - Streptococcus ruminantium
KEGG pathway srq00625
Class: Metabolism > Xenobiotics biodegradation and metabolism
